KBase model GCF_000023945.1: One carbon pool by folate
Organism: Halorhabdus utahensis DSM 12940
5 reactions and 2 genes.
The model file names no subsystems; reactions are grouped by the subsystem or pathway that their identifiers have in BiGG, VMH, KEGG or MetaCyc, so a group may be only a fragment of its pathway.

reaction | equation | compartment | EC | gene rule | PMID
rxn00907_c0: 5,10-methylenetetrahydrofolate:NADP+ oxidoreductase | NADP + 5-10-Methylenetetrahydrofolate <-> NADPH + 5-10-Methenyltetrahydrofolate | cytosol | 1.5.1.5 | HUTA_RS14420 | -
rxn01211_c0: 5,10-Methenyltetrahydrofolate 5-hydrolase(decyclizing) | H2O + 5-10-Methenyltetrahydrofolate <-> H+ + 10-Formyltetrahydrofolate | cytosol | 3.5.4.9 | HUTA_RS14420 | -
rxn00686_c0: 5,6,7,8-Tetrahydrofolate:NADP+ oxidoreductase | NADP + Tetrahydrofolate <-> NADPH + H+ + Dihydrofolate | cytosol | 1.5.1.3 | folP | -
rxn01602_c0: Dihydrofolate:NADP+ oxidoreductase | NADP + Dihydrofolate <-> NADPH + H+ + Folate | cytosol | 1.5.1.3 | folP | -
rxn00910_c0: 5-methyltetrahydrofolate:NADP+ oxidoreductase | NADPH + H+ + 5-10-Methylenetetrahydrofolate -> NADP + 5-Methyltetrahydrofolate | cytosol | 1.5.1.20 | - | -

Genes: HUTA_RS14420, folP